Organism: Quercus lobata
Source: MapMan bin assignment (PLAZA 5.0)

E3 ligase (1):
DAL1

Retrotranslocase (1):
- QL01p019379

MapMan bin: Protein homeostasis > ubiquitin-proteasome system > membrane-associated protein degradation > chloroplast-associated protein degradation (CHLORAD)
Identifier: 19.2.4.3
Parent bin: Protein homeostasis > ubiquitin-proteasome system > membrane-associated protein degradation
Child terms with annotated genes: Protein homeostasis > ubiquitin-proteasome system > membrane-associated protein degradation > chloroplast-associated protein degradation (CHLORAD) > E3 ubiquitin protein ligase (SP1) (1); Protein homeostasis > ubiquitin-proteasome system > membrane-associated protein degradation > chloroplast-associated protein degradation (CHLORAD) > protein retrotranslocase (SP2) (1)
